One subsystem of EMBL GEMs Saccharopolyspora flava DSM 44771, a genome-scale metabolic model of Saccharopolyspora flava DSM 44771: 10 reactions and 6 genes.
The model file names no subsystems; reactions are grouped by the subsystem or pathway that their identifiers have in BiGG, VMH, KEGG or MetaCyc, so a group may be only a fragment of its pathway.

1. FAO10
   ATP + 9 CoA + 7 FAD + 8 H2O + 8 NAD+ + Octadecenoate (n-C18:1) => 9 Acetyl-CoA + AMP + 7 FADH2 + 8 H+ + 8 NADH + Diphosphate  (cytosol)
   Genes: WP_093413580.1 and WP_093413695.1 and WP_093413696.1 and WP_093417030.1

2. FAO11
   ATP + 8 CoA + 6 FAD + 7 H2O + Hexadecenoate (n-C16:1) + 7 NAD+ => 8 Acetyl-CoA + AMP + 6 FADH2 + 7 H+ + 7 NADH + Diphosphate  (cytosol)
   Genes: WP_093413580.1 and WP_093413695.1 and WP_093413696.1 and WP_093417030.1

3. Fatty acid synthase  n C140, EC 2.3.1.85
   Dodecanoate (n-C12:0) + 3 H+ + Malonyl-CoA + 2 NADPH => CO2 + CoA + H2O + 2 NADP+ + Tetradecanoate (n-C14:0)  (cytosol)
   Genes: WP_093420868.1

4. Fatty acid oxidation (tetradecanoate)
   ATP + 7 CoA + 6 FAD + 6 H2O + 6 NAD+ + Tetradecanoate (n-C14:0) => 7 Acetyl-CoA + AMP + 6 FADH2 + 6 H+ + 6 NADH + Diphosphate  (cytosol)
   Genes: WP_093413580.1 and WP_093413695.1 and WP_093413696.1 and WP_093417030.1

5. Malonyl-CoA Decarboxylase cytoplasmic, EC 4.1.1.9
   H+ + Malonyl-CoA => Acetyl-CoA + CO2  (cytosol)
   Genes: WP_093424290.1

6. PLIPA1E160, EC 3.1.1.32
   H2O + Phosphatidylethanolamine (dihexadecanoyl, n-C16:0) => 2-Acyl-sn-glycero-3-phosphoethanolamine (n-C16:0) + H+ + Hexadecanoate (n-C16:0)  (cytosol)

7. Fatty acid oxidation (n-C16:0)
   ATP + 8 CoA + 7 FAD + 7 H2O + Hexadecanoate (n-C16:0) + 7 NAD+ => 8 Acetyl-CoA + AMP + 7 FADH2 + 7 H+ + 7 NADH + Diphosphate  (cytosol)
   Genes: WP_093413580.1 and WP_093413695.1 and WP_093413696.1 and WP_093417030.1

8. PLIPA1E180, EC 3.1.1.32
   H2O + Phosphatidylethanolamine (dioctadecanoyl, n-C18:0) => 2-Acyl-sn-glycero-3-phosphoethanolamine (n-C18:0) + H+ + Octadecanoate (n-C18:0)  (cytosol)

9. Fatty acid oxidation (octadecanoate)
   ATP + 9 CoA + 8 FAD + 8 H2O + 8 NAD+ + Octadecanoate (n-C18:0) => 9 Acetyl-CoA + AMP + 8 FADH2 + 8 H+ + 8 NADH + Diphosphate  (cytosol)
   Genes: WP_093413580.1 and WP_093413695.1 and WP_093413696.1 and WP_093417030.1

10. FAS200
   3 H+ + Malonyl-CoA + 2 NADPH + Octadecanoate (n-C18:0) => CO2 + CoA + H2O + 2 NADP+ + Arachidic acid  (cytosol)

Subsystem: Fatty Acid Metabolism